Organism: Cimex lectularius. Proteins placed by automatic annotation (unreviewed entries).

Other members. Genes: LOC106672021 (A0A8I6SM47)

Pathway: 3',5'-cyclic AMP degradation (purine metabolism) in Cimex lectularius.
